Biosynthesis of various plant secondary metabolites - Tatumella citrea
KEGG pathway tci00999
Organism: Tatumella citrea (Prokaryotes > Bacteria > Enterobacteria > Tatumella)
Projected from a reference pathway through KEGG orthologs, so not all of it need apply to this organism.
Class: Metabolism > Biosynthesis of other secondary metabolites

Reactions:
- L-Methionine => S-Adenosyl-L-methionine. Orthophosphate + Diphosphate + S-Adenosyl-L-methionine <=> ATP + L-Methionine + H2O (R00177, EC 2.5.1.6). Catalysed by S-adenosylmethionine synthetase: A7K98_03965.
- cis-beta-D-Glucosyl-2-hydroxycinnamate => cis-2-Hydroxycinnamate. cis-beta-D-Glucosyl-2-hydroxycinnamate + H2O <=> cis-2-Hydroxycinnamate + D-Glucose (R04998, EC 3.2.1.21). Catalysed by beta-glucosidase: A7K98_06510.
- 3-Dehydroshikimate => 3,5-Dehydroshikimate. 3-Dehydroshikimate + NADP+ <=> 3,5-Dehydroshikimate + NADPH + H+ (R12885, EC 1.1.1.25). Catalysed by shikimate dehydrogenase: A7K98_00740.

Compounds on the reference map, across all species:
S-Adenosyl-L-methionine; Acetyl-CoA; Oxaloacetate; L-Aspartate; L-Methionine; Phosphoenolpyruvate; L-Tryptophan; L-Phenylalanine; L-Tyrosine; Malonyl-CoA; Anthranilate; Agmatine; p-Coumaroyl-CoA; Chorismate; Prephenate; Caffeoyl-CoA; Geranylgeranyl diphosphate; Feruloyl-CoA; trans-Cinnamate; trans,trans-Farnesyl diphosphate; Indole; Shikimate; Coniferyl alcohol; Squalene; Bergaptol; Xanthotoxol; (S)-2,3-Epoxysqualene; 1-O-Galloyl-beta-D-glucose; 3-(2-Hydroxyphenyl)propanoate; Gallate; Scopolin; Bergapten; Scopoletin; trans-2-Hydroxycinnamate; Xanthotoxin; Isopimpinellin; Dihydrocoumarin; 3-Dehydroshikimate; 5-Hydroxyxanthotoxin; Indoleglycerol phosphate; p-Coumaroylagmatine; Pentagalloylglucose; DIMBOA-glucoside; trans-beta-D-Glucosyl-2-hydroxycinnamate; Nicotianamine; (+)-Pinoresinol; cis-2-Hydroxycinnamate; cis-beta-D-Glucosyl-2-hydroxycinnamate; Coumarin; Zeaxanthin; Dronabinol; Cannabidiol; Gramine; Hordatine A; Hordatine B; Crocetin; Crocin; beta-Amyrin; Echinocystic acid; Ginsenoside Rg1; Quillaic acid; Angelicin; Esculetin; Fraxetin; Marmesin; Psoralen; Scoparone; Umbelliferone; Deoxypodophyllotoxin; Dihydroanhydropodorhizol; Lariciresinol; Matairesinol; Cannabidiolic acid; Podophyllotoxin; 3-Hydroxyindolin-2-one; Indolin-2-one; 2'-Deoxymugineic acid; 3''-Deamino-3''-oxonicotianamine; Mugineic acid; 3-Epihydroxymugineic acid; 3-Epihydroxy-2'-deoxymugineic acid; HBOA; DIBOA; DIBOA-glucoside; Picrocrocin; Safranal; Oleanolic acid; trans-Crocetin (beta-D-glucosyl) (beta-D-gentibiosyl) ester; TRIBOA-glucoside; Isoscopoletin; Osthenol; Demethylsuberosin; Secoisolariciresinol; Feruloylagmatine; (+)-Columbianetin; Crocetin dialdehyde; (3S)-3-Hydroxycyclocitral; Dammarenediol-II; beta-D-Glucosyl crocetin; Bis(beta-D-glucosyl) crocetin; beta-D-Gentiobiosyl crocetin; Cannabigerolate; 3,5,7-Trioxododecanoyl-CoA; 2,4-Dihydroxy-6-pentylbenzoate; (-)-Lariciresinol; (-)-Pinoresinol; (+)-Secoisolariciresinol; Ginsenoside Rb1; Protopanaxadiol; Protopanaxatriol; Ginsenoside Rd; Ginsenoside Rg3; Ginsenoside F2; Ginsenoside F1; beta-Citraurin; Bursehernin; (-)-5'-Demethylyatein; Pluviatolide; 6-Hydroxyferuloyl-CoA; 3-(Aminomethyl)indole; (1H-Indol-3-yl)-N-methylmethanamine; Delta9-Tetrahydrocannabinolate; Sideretin; 2,4-Dihydroxycinnamoyl-CoA; Ginsenoside C-K; (20S)-Ginsenoside Rh2; Ginsenoside Rh1; Bergamottin; Epoxybergamottin; 6',7'-Dihydroxybergamottin; 3,5-Dehydroshikimate; 5,8-Dihydroxypsoralen; 8-Hydroxybergapten; 6,7,8-Trihydroxycoumarin; Quillaic acid 3-O-beta-D-glucuronide; Quillaic acid 3-O-beta-D-galactosyl-1,2-beta-D-glucuronide; Quillaic acid 3-O-beta-D-xylosyl-1,3-(beta-D-galactosyl-1,2)-beta-D-glucuronide; Quillaic acid 3-O-alpha-L-rhamnosyl-1,3-(beta-D-galactosyl-1,2)-beta-D-glucuronide; Quillaic acid 3-O-beta-D-xylosyl-1,3-(beta-D-galactosyl-1,2)-beta-D-glucuronide-28-O-beta-D-fucoside; Quillaic acid 3-O-alpha-L-rhamnosyl-1,3-(beta-D-galactosyl-1,2)-beta-D-glucuronide-28-O-beta-D-fucoside; Quillaic acid 3-O-beta-D-xylosyl-1,3-(beta-D-galactosyl-1,2)-beta-D-glucuronide-28-O-alpha-L-rhamnosyl-1,2-beta-D-fucoside; Quillaic acid 3-O-alpha-L-rhamnosyl-1,3-(beta-D-galactosyl-1,2)-beta-D-glucuronide-28-O-alpha-L-rhamnosyl-1,2-beta-D-fucoside; Quillaic acid 3-O-beta-D-xylosyl-1,3-(beta-D-galactosyl-1,2)-beta-D-glucuronide-28-O-beta-D-xylosyl-1,4-alpha-L-rhamnosyl-1,2-beta-D-fucoside; Quillaic acid 3-O-alpha-L-rhamnosyl-1,3-(beta-D-galactosyl-1,2)-beta-D-glucuronide-28-O-beta-D-xylosyl-1,4-alpha-L-rhamnosyl-1,2-beta-D-fucoside; Quillaic acid 3-O-beta-D-xylosyl-1,3-(beta-D-galactosyl-1,2)-beta-D-glucuronide-28-O-beta-D-xylosyl-1,3-beta-D-xylosyl-1,4-alpha-L-rhamnosyl-1,2-beta-D-fucoside; Quillaic acid 3-O-alpha-L-rhamnosyl-1,3-(beta-D-galactosyl-1,2)-beta-D-glucuronide-28-O-beta-D-xylosyl-1,3-beta-D-xylosyl-1,4-alpha-L-rhamnosyl-1,2-beta-D-fucoside; Quillaic acid 3-O-beta-D-xylosyl-1,3-(beta-D-galactosyl-1,2)-beta-D-glucuronide-28-O-beta-D-apiosyl-1,3-beta-D-xylosyl-1,4-alpha-L-rhamnosyl-1,2-beta-D-fucoside; Quillaic acid 3-O-alpha-L-rhamnosyl-1,3-(beta-D-galactosyl-1,2)-beta-D-glucuronide-28-O-beta-D-apiosyl-1,3-beta-D-xylosyl-1,4-alpha-L-rhamnosyl-1,2-beta-D-fucoside; Quillaic acid 3-O-beta-D-xylosyl-1,3-(beta-D-galactosyl-1,2)-beta-D-glucuronide 28-O-beta-D-apiosyl-1,3-beta-D-xylosyl-1,4-(beta-D-glucosyl-1,3)-alpha-L-rhamnosyl-1,2-(alpha-L-rhamnosyl-1,3)-4-O-acetyl-beta-D-fucoside

Related pathways:
- Glycolysis / Gluconeogenesis; Citrate cycle (TCA cycle); Cysteine and methionine metabolism; Phenylalanine, tyrosine and tryptophan biosynthesis; Terpenoid backbone biosynthesis
